Organism: Oryza sativa Japonica Group
Source: MapMan bin assignment (MapMan store resource 541)

Genes assigned to this bin (3):
- LOC4328769 (serine/threonine protein phosphatase 2A 55 kDa regulatory subunit B)
- LOC9270873 (serine/threonine protein phosphatase 2A 55 kDa regulatory subunit B)
- LOC4341313 (serine/threonine protein phosphatase 2A 55 kDa regulatory subunit B)

MapMan bin: Protein modification > phosphorylation > protein serine/threonine phosphatase superfamily > PPP Fe-Zn-dependent phosphatase families > PP2A-class  phosphatase complexes > regulatory component B
Identifier: 18.4.25.1.2.2
Parent bin: Protein modification > phosphorylation > protein serine/threonine phosphatase superfamily > PPP Fe-Zn-dependent phosphatase families > PP2A-class  phosphatase complexes
